A KEGG organism pathway
Organism: Comamonas kerstersii (Prokaryotes > Bacteria > Betaproteobacteria > Comamonas)
The steps and any description are KEGG's general ones. This genome's genes are matched to them by orthology.

## Reaction sequence 1
1. D-Glucose 1-phosphate => dTDP-glucose. dTTP + D-Glucose 1-phosphate <=> Diphosphate + dTDP-glucose (R02328, EC 2.7.7.24). Catalysed by glucose-1-phosphate thymidylyltransferase: B5M06_03325.
2. dTDP-glucose => dTDP-4-oxo-6-deoxy-D-glucose. dTDP-glucose <=> dTDP-4-oxo-6-deoxy-D-glucose + H2O (R06513, EC 4.2.1.46). Catalysed by dTDP-glucose 4,6-dehydratase: B5M06_03335.
3. dTDP-4-oxo-6-deoxy-D-glucose <=> dTDP-4-dehydro-beta-L-rhamnose (R06514, EC 5.1.3.13). Catalysed by dTDP-4-dehydrorhamnose 3,5-epimerase: B5M06_03320.
4. dTDP-4-dehydro-beta-L-rhamnose => dTDP-L-rhamnose. dTDP-L-rhamnose + NADP+ <=> dTDP-4-dehydro-beta-L-rhamnose + NADPH + H+ (R02777, EC 1.1.1.133). Catalysed by dTDP-4-dehydrorhamnose reductase: B5M06_03330.

## Further reactions
- 1D-myo-Inositol 3-phosphate => myo-Inositol. 1D-myo-Inositol 3-phosphate + H2O <=> myo-Inositol + Orthophosphate (R01187, EC 3.1.3.25). Catalysed by myo-inositol-1(or 4)-monophosphatase: B5M06_10855.

This pathway is Streptomycin biosynthesis - Comamonas kerstersii.
KEGG pathway cke00521
Class: Metabolism > Biosynthesis of other secondary metabolites

## Modules complete in this genome
- dTDP-L-Rha biosynthesis, Glc-1P => dTDP-L-Rha (M00793)
